Organism: Mus musculus (translated from human by orthology)
Evidence: text mining, prediction, high-throughput screens or automatic expansion of pathway diagrams; not curated as such by hand

Text-mined or predicted regulation:
Hif1a (Hypoxia-inducible factor 1-alpha) regulates transcription of [this gene product] [PAZAR, DoRothEA confidence D; PMID 21447827]
Transcription factors without a cited paper, each regulates transcription of [this gene product]: Ctcf, E2f4, Egr1, Ets1, Gata2, Hnf4a [PAZAR, DoRothEA confidence D]; Spi1 [JASPAR, PAZAR, DoRothEA confidence C]; Usf1 [ENCODE-proximal]

Target: Gid4
Identifier: Q9CPY6
Protein name: Glucose-induced degradation protein 4 homolog